Basal cell carcinoma - Vulpes vulpes (red fox)
KEGG pathway vvp05217
Organism: Vulpes vulpes (red fox) (Eukaryotes > Animals > Mammals > Carnivora)
The steps and any description are KEGG's general ones. This genome's genes are matched to them by orthology.
Class: Human Diseases > Cancer: specific types

Cancer of the skin is the most common cancer in Caucasians and basal cell carcinomas (BCC) account for 90% of all skin cancers. The vast majority of BCC cases are sporadic, though there is a rare familial syndrome basal cell nevus syndrome (BCNS, or Gorlin syndrome) that predisposes to development of BCC. In addition, there is strong epidemiological and genetic evidence that demonstrates UV exposure as a risk factor of prime importance. The development of basal cell carcinoma is associated with constitutive activation of sonic hedgehog signaling. The mutations in SMOH, PTCH1, and SHH in BCCs result in continuous activation of target genes. At a cellular level, sonic hedgehog signaling promotes cell proliferation. Mutations in TP53 are also found with high frequency (>50%) in sporadic BCC.

Interactions and regulation (reference wiring, genes placed by orthology)
  Key: -> activation, -| inhibition, => induced expression, =| repressed expression, --- binding, -+- dissociation, ..> indirect effect, -/- lost interaction, ... state change.
  TP53 -/- CDKN1A; GADD45G/GADD45A/GADD45B; BAX; BAK1; DDB2; POLK
  SMO -> SUFU
  SUFU -/- GLI1/GLI2/GLI3
  GLI1/GLI2/GLI3 => BMP2/BMP4; HHIP; GLI1; PTCH1/PTCH2; WNT2B group (WNT2B, WNT2, WNT3A, WNT3, WNT4, WNT5A, WNT5B, WNT6, WNT7A, WNT7B, WNT8B, WNT8A, WNT9A, WNT9B, WNT10B, WNT10A, WNT11, WNT16, WNT1)
  WNT2B group -> FZD2 group (FZD2, FZD3, FZD4, FZD8, FZD5, FZD6, FZD7, FZD1, FZD10, FZD9)
  FZD2 group -> DVL2/DVL1/DVL3
  DVL2/DVL1/DVL3 -| GSK3B
  GSK3B -| CTNNB1
  CTNNB1 -> TCF7 group (TCF7, TCF7L1, TCF7L2, LEF1)
  KIF7 --- SUFU

Genes
  WNT2B (112907938): protein Wnt-2b isoform X1 [K00182]
  WNT2 (112929869): protein Wnt-2 [K00182]
  WNT3A (112911970): protein Wnt-3a [K00312]
  WNT3 (112920633): proto-oncogene Wnt-3 [K00312]
  WNT4 (112929848): protein Wnt-4 isoform X1 [K00408]
  WNT5A (112909974): protein Wnt-5a isoform X1 [K00444]
  WNT5B (112917420): protein Wnt-5b [K00444]
  WNT6 (112922542): protein Wnt-6 [K00445]
  WNT7A (112914456): protein Wnt-7a [K00572]
  WNT7B (112935842): protein Wnt-7b isoform X1 [K00572]
  WNT8B (112914893): protein Wnt-8b [K00714]
  WNT8A (112921902): protein Wnt-8a [K00714]
  WNT9A (112911976): protein Wnt-9a [K01064]
  WNT9B (112920632): protein Wnt-9b [K01064]
  WNT10B (112921097): protein Wnt-10b [K01357]
  WNT10A (112922477): protein Wnt-10a [K01357]
  WNT11 (112928634): protein Wnt-11 [K01384]
  WNT16 (112910612): protein Wnt-16 [K01558]
  APC (112915436): adenomatous polyposis coli protein isoform X1 [K02085]
  APC2 (112935524): adenomatous polyposis coli protein 2 [K02085]
  CTNNB1 (112921625): catenin beta-1 isoform X1 [K02105]
  AXIN1 (112909128): axin-1 isoform X1 [K02157]
  BAX (112931372): apoptosis regulator BAX isoform X1 [K02159]
  FZD2 (112910678): frizzled-2 [K02235]
  FZD3 (112926772): frizzled-3 [K02329]
  DVL2 (112924817): segment polarity protein dishevelled homolog DVL-2 isoform X1 [K02353]
  DVL1 (112926150): segment polarity protein dishevelled homolog DVL-1 isoform X1 [K02353]
  DVL3 (112926256): segment polarity protein dishevelled homolog DVL-3 isoform X1 [K02353]
  FZD4 (112932336): frizzled-4 [K02354]
  FZD8 (112921504): LOW QUALITY PROTEIN: frizzled-8 [K02375]
  FZD5 (112922465): frizzled-5 [K02375]
  FZD6 (112916996): frizzled-6 [K02376]
  FZD7 (112922796): frizzled-7 [K02432]
  FZD1 (112923874): frizzled-1 [K02432]
  TCF7 (112917059): LOW QUALITY PROTEIN: transcription factor 7 [K02620]
  FZD10 (112933856): frizzled-10 [K02842]
  FZD9 (112935737): frizzled-9 [K02842]
  GSK3B (112913469): glycogen synthase kinase-3 beta isoform X1 [K03083; EC 2.7.11.26]
  WNT1 (112921098): proto-oncogene Wnt-1 isoform X1 [K03209]
  POLK (112919752): DNA polymerase kappa isoform X1 [K03511; EC 2.7.7.7]
  AXIN2 (112920730): axin-2 isoform X1 [K04385]
  GADD45G (112908633): growth arrest and DNA damage-inducible protein GADD45 gamma [K04402]
  GADD45A (112910526): growth arrest and DNA damage-inducible protein GADD45 alpha [K04402]
  GADD45B (112935608): growth arrest and DNA damage-inducible protein GADD45 beta [K04402]
  TP53 (112924853): cellular tumor antigen p53 [K04451]
  TCF7L1 (112916685): transcription factor 7-like 1 [K04490]
  TCF7L2 (112916157): transcription factor 7-like 2 isoform X1 [K04491]
  LEF1 (112934208): lymphoid enhancer-binding factor 1 isoform X1 [K04492]
  BMP4 (112921419): bone morphogenetic protein 4 [K04662]
  PTCH1 (112908731): patched 1 [K06225]
  SMO (112928976): smoothened [K06226]
  SUFU (112915478): suppressor of fused [K06229]
  GLI3 (112925813): zinc finger protein GLI3 [K06230]
  HHIP (112934672): hedgehog interacting protein [K06231]
  CDKN1A (112913942): cyclin-dependent kinase inhibitor 1 [K06625]
  DDB2 (112924073): DNA damage-binding protein 2 isoform X1 [K10140]
  PTCH2 (112914802): patched 2 [K11101]
  BAK1 (112913897): bcl-2 homologous antagonist/killer isoform X1 [K14021]
  GLI1 (112922345): zinc finger protein GLI1 [K16797]
  GLI2 (112934344): zinc finger protein GLI2 [K16798]
  KIF7 (112921668): LOW QUALITY PROTEIN: kinesin-like protein KIF7 [K18806]
  BMP2 (112930056): bone morphogenetic protein 2 [K21283]
